PlantSEED subsystem: Cuticular wax

Organism: Eutrema salsugineum. PlantSEED functional roles with their genes and reactions; genes were assigned by protein similarity to curated Arabidopsis enzymes.

Long chain fatty acyl-CoA reductase [alcohol-forming] (EC 1.2.1.n2)
  genes: Thhalv10013355m, Thhalv10020305m, Thhalv10002499m, Thhalv10002495m, Thhalv10005887m, Thhalv10028176m, Thhalv10015841m, Thhalv10013371m, Thhalv10025005m, Thhalv10002497m
  2 NADPH + 2 H+ + VERY-LONG-CHAIN-FATTY-ACYL-COA <=> 2 NADP + CoA + Very-Long-Chain-Alcohols
Long-chain-alcohol O-fatty-acyltransferase (EC 2.3.1.75)
  genes: Thhalv10013378m
  Fatty-Acyl-CoA + Very-Long-Chain-Alcohols <=> CoA + Wax-Esters
Fatty aldehyde decarbonylase (EC 4.1.99.-)
  genes: Thhalv10009534m
  Very-Long-Chain-Aldehydes <=> CO + Alkanes
Diacylglycerol O-acyltransferase (EC 2.3.1.20)
  genes: Thhalv10013378m, Thhalv10022645m, Thhalv10011577m, Thhalv10003409m, Thhalv10010550m, Thhalv10029434m, Thhalv10015985m, Thhalv10015808m, Thhalv10026593m
  Butyryl-CoA + 1,2-dibutyrin <=> CoA + Tributyrin

Class: Lipids

MetaCyc pathways covered: cuticular wax biosynthesis